Organism: Paraburkholderia sprentiae WSM5005. Proteins placed by automatic annotation (unreviewed entries).

Member: glucose-1-phosphate adenylyltransferase (EC 2.7.7.27). Genes: glgC (BJG93_07225, A0A1I9YFW5)
  alpha-D-glucose 1-phosphate + ATP + H(+) = ADP-alpha-D-glucose + diphosphate [RHEA:12120]
Member: starch synthase (EC 2.4.1.21). Genes: glgA (BJG93_07230, A0A1I9YFW6)
  [(1->4)-alpha-D-glucosyl](n) + ADP-alpha-D-glucose = [(1->4)-alpha-D-glucosyl](n+1) + ADP + H(+) [RHEA:18189]
Other members. Genes: glgB (BJG93_20915, A0A1I9YNJ9)

Pathway: glycogen biosynthesis (glycan biosynthesis) in Paraburkholderia sprentiae WSM5005.
